Various types of N-glycan biosynthesis in Ostreococcus tauri
Subsystem of Path2Models BMID000000140942, a genome-scale metabolic model of Ostreococcus tauri. It holds 9 reactions and 7 genes.
The model assigns no subsystems; reactions are grouped by the KEGG pathway of their KEGG reaction, so a group may be only a fragment of its pathway. Arrows are two-way because the pipeline did not curate directions.

1. R05982_c (MNXR16406_i), EC 3.2.1.113
   4 H2O + MNXM6479 ⇌ 4 D-mannopyranose + MNXM9328  (intracellular)
   Genes: OT_ostta16g01040 [Ot16g01030]
   KEGG R05982

2. alpha 1,2-mannosyloligosaccharide alpha-D-mannohydrolase (MNXR16845_i), EC 3.2.1.113
   H2O + MNXM6479 ⇌ D-mannopyranose + MNXM7899  (intracellular)
   Genes: OT_ostta16g01040 [Ot16g01030]
   KEGG R06722

3. R05976_c (MNXR36248_i), EC 2.4.99.18
   Dolichyl diphosphate + MNXM9288 ⇌ Protein asparagine + MNXM9308  (intracellular)
   Genes: OT_ostta05g02820 [Ot05g02940]
   KEGG R05976

4. GDP-D-mannose:D-Man-alpha-(1->3)-D-Man-beta-(1->4)-D-GlcNAc-beta-(1->4)-D-GlcNAc-diphosphodolichol alpha-6-mannosyltransferase (MNXR60052_i), EC 2.4.1.257
   GDP(2-) + MNXM9296 ⇌ alpha-D-Mannosyl-beta-D-mannosyl-diacetylchitobiosyldiphosphodolichol + GDP-alpha-D-mannose  (intracellular)
   Genes: OT_ostta02g00860 [Ot02g01680]
   KEGG R06238

5. GDPmannose:glycolipid 1,3-alpha-D-mannosyltransferase (MNXR59757_i), EC 2.4.1.132
   GDP(2-) + alpha-D-Mannosyl-beta-D-mannosyl-diacetylchitobiosyldiphosphodolichol ⇌ beta-D-Mannosyldiacetylchitobiosyldiphosphodolichol + GDP-alpha-D-mannose  (intracellular)
   Genes: OT_ostta02g00860 [Ot02g01680]
   KEGG R05002, R05973

6. GDPmannose:chitobiosyldiphosphodolichol beta-D-mannosyltransferase (MNXR59659_i), EC 2.4.1.142
   GDP(2-) + beta-D-Mannosyldiacetylchitobiosyldiphosphodolichol ⇌ N,N'-Diacetylchitobiosyldiphosphodolichol + GDP-alpha-D-mannose  (intracellular)
   Genes: OT_ostta16g02020 [Ot16g02160]
   KEGG R04502, R05972

7. UDP-N-acetyl-D-glucosamine:N-acetyl-D-glucosaminyl diphosphodolichol N-acetyl-D-glucosaminyltransferase (MNXR59657_i), EC 2.4.1.141
   H(+) + UDP + N,N'-Diacetylchitobiosyldiphosphodolichol ⇌ UDP-N-acetyl-alpha-D-glucosamine(2-) + N-Acetyl-D-glucosaminyldiphosphodolichol  (intracellular)
   Genes: OT_ostta10g00350 [Ot10g00370]
   KEGG R04494, R05970

8. MNXR36298_i, EC 2.4.1.260
   Dolichyl phosphate + MNXM9273 ⇌ Dolichyl phosphate D-mannose + MNXM9265  (intracellular)
   Genes: OT_ostta14g02510 [Ot14g02910]
   KEGG R06260

9. R06261_c (MNXR36299_i), EC 2.4.1.261
   Dolichyl phosphate D-mannose + MNXM9273 ⇌ (alpha-D-Mannosyl)8-beta-D-mannosyl-diacetylchitobiosyldiphosphodolichol + Dolichyl phosphate  (intracellular)
   Genes: OT_ostta04g01000 [Ot04g01190]
   KEGG R06261